Organism: Magnolia biondii
Source: MapMan bin assignment (PLAZA 5.0)

Genes assigned to this bin (1):
- MBI16_g05784_MAGBIO

MapMan bin: RNA processing > organelle machinery > pre-mRNA splicing > mitochondrial RNA splicing > splicing factor (CFM9)
Identifier: 16.11.4.2.7
Parent bin: RNA processing > organelle machinery > pre-mRNA splicing > mitochondrial RNA splicing
